Organism: Burkholderia cepacia ATCC 25416, genome GCF_003546465.1 (Betaproteobacteria); 8 of 12 orthologous groups of one pathway present.

- ribA, GTP cyclohydrolase II (COG0807; EC 3.5.4.25): DM41_RS00015 (WP_027791968.1, 382 aa), DM41_RS12350 (WP_027788131.1, 380 aa), DM41_RS37130 (WP_027791590.1, 374 aa), DM41_RS39685 (WP_027789400.1, 214 aa)
- ArfB, 2-amino-5-formylamino-6-ribosylaminopyrimidin-4-one 5'-monophosphate deformylase (COG1402; EC 3.5.1.102): DM41_RS00935 (WP_011548531.1, 259 aa), DM41_RS24580 (WP_027792563.1, 270 aa)
- RibD1, Diaminohydroxyphosphoribosylaminopyrimidine deaminase (COG0117; EC 3.5.4.26): DM41_RS12365 (WP_027788129.1, 373 aa)
- RibD2, 5-amino-6-(5-phosphoribosylamino)uracil reductase (COG1985; EC 1.1.1.193): DM41_RS12365 (WP_027788129.1, 373 aa)
- RibB, 3,4-dihydroxy-2-butanone 4-phosphate synthase (COG0108; EC 4.1.99.12): DM41_RS00015 (WP_027791968.1, 382 aa), DM41_RS04790 (WP_027789183.1, 236 aa), DM41_RS12350 (WP_027788131.1, 380 aa), DM41_RS37130 (WP_027791590.1, 374 aa)
- RibE, 6,7-dimethyl-8-ribityllumazine synthase (COG0054; EC 2.5.1.78): DM41_RS12345 (WP_011351235.1, 172 aa)
- RibC, Riboflavin synthase (COG0307; EC 2.5.1.9): DM41_RS33610 (WP_027791004.1, 237 aa)
- RibF1, FAD synthase (COG0196; EC 2.7.7.2): DM41_RS03910 (WP_027786667.1, 330 aa)
Not found in this genome: gch3 (COG2429), RibCA (COG1731), RifK (COG1339), RibL (COG0615)

Pathway or system: Riboflavin/FAD biosynthesis.
